A KEGG organism pathway
Organism: Haemophilus parainfluenzae (Prokaryotes > Bacteria > other Gammaproteobacteria > Haemophilus)
Projected from a reference pathway through KEGG orthologs, so not all of it need apply to this organism.

Reaction sequence 1
(1) D-Fructose 6-phosphate => D-Glucosamine 6-phosphate. L-Glutamine + D-Fructose 6-phosphate <=> L-Glutamate + D-Glucosamine 6-phosphate (R00768, EC 2.6.1.16). Catalysed by glutamine---fructose-6-phosphate transaminase (isomerizing): PARA_08700.
(2) D-Glucosamine 6-phosphate <=> alpha-D-Glucosamine 1-phosphate. alpha-D-Glucosamine 1-phosphate <=> D-Glucosamine 6-phosphate (R02060, EC 5.4.2.10). Catalysed by phosphoglucosamine mutase: PARA_17140.
(3) alpha-D-Glucosamine 1-phosphate => N-Acetyl-alpha-D-glucosamine 1-phosphate. Acetyl-CoA + alpha-D-Glucosamine 1-phosphate <=> CoA + N-Acetyl-alpha-D-glucosamine 1-phosphate (R05332, EC 2.3.1.157). Catalysed by bifunctional UDP-N-acetylglucosamine pyrophosphorylase / glucosamine-1-phosphate N-acetyltransferase: PARA_03140.
(4) N-Acetyl-alpha-D-glucosamine 1-phosphate => UDP-N-acetyl-alpha-D-glucosamine. UTP + N-Acetyl-alpha-D-glucosamine 1-phosphate <=> Diphosphate + UDP-N-acetyl-alpha-D-glucosamine (R00416, EC 2.7.7.23). Catalysed by bifunctional UDP-N-acetylglucosamine pyrophosphorylase / glucosamine-1-phosphate N-acetyltransferase: PARA_03140.
(5) UDP-N-acetyl-alpha-D-glucosamine => UDP-N-acetyl-3-(1-carboxyvinyl)-D-glucosamine. Phosphoenolpyruvate + UDP-N-acetyl-alpha-D-glucosamine <=> UDP-N-acetyl-3-(1-carboxyvinyl)-D-glucosamine + Orthophosphate (R00660, EC 2.5.1.7). Catalysed by UDP-N-acetylglucosamine 1-carboxyvinyltransferase: PARA_11310.
(6) UDP-N-acetyl-3-(1-carboxyvinyl)-D-glucosamine => UDP-N-acetylmuramate. UDP-N-acetylmuramate + NAD+ <=> UDP-N-acetyl-3-(1-carboxyvinyl)-D-glucosamine + NADH + H+ (R03191, EC 1.3.1.98). Catalysed by UDP-N-acetylmuramate dehydrogenase: PARA_08510. Alternatively: UDP-N-acetylmuramate + NADP+ <=> UDP-N-acetyl-3-(1-carboxyvinyl)-D-glucosamine + NADPH + H+ (R03192, EC 1.3.1.98). Catalysed by UDP-N-acetylmuramate dehydrogenase: PARA_08510.

Reaction sequence 2
(1) alpha-D-Galactose => alpha-D-Galactose 1-phosphate. ATP + alpha-D-Galactose <=> ADP + alpha-D-Galactose 1-phosphate (R01092, EC 2.7.1.6). Catalysed by galactokinase: PARA_11200.
(2) alpha-D-Galactose 1-phosphate <=> UDP-alpha-D-galactose. UDP-glucose + alpha-D-Galactose 1-phosphate <=> D-Glucose 1-phosphate + UDP-alpha-D-galactose (R00955, EC 2.7.7.12). Catalysed by UDPglucose--hexose-1-phosphate uridylyltransferase: PARA_11190.

Reaction sequence 3 (genes listed for only part of it)
(1) D-Fructose 6-phosphate <=> D-Mannose 6-phosphate. D-Mannose 6-phosphate <=> D-Fructose 6-phosphate (R00772, EC 5.3.1.8). Catalysed by mannose-6-phosphate isomerase: PARA_19850.
(2) D-Mannose 6-phosphate <=> D-Mannose 1-phosphate (R01818, EC 5.4.2.8). Catalysed by phosphomannomutase: PARA_08830.
(3) D-Mannose 1-phosphate <=> GDP-mannose. Reaction R00885. No gene is listed for this step.

Further reactions
* 1,6-Anhydro-N-acetyl-beta-muramate => N-Acetylmuramic acid 6-phosphate. ATP + 1,6-Anhydro-N-acetyl-beta-muramate + H2O <=> ADP + N-Acetylmuramic acid 6-phosphate (R12755, EC 2.7.1.170). Catalysed by anhydro-N-acetylmuramic acid kinase: PARA_08810.
* D-Glucose 1-phosphate <=> UDP-glucose. UTP + D-Glucose 1-phosphate <=> Diphosphate + UDP-glucose (R00289, EC 2.7.7.9). Catalysed by UTP--glucose-1-phosphate uridylyltransferase: PARA_10330.
* N-Acetyl-D-glucosamine => N-Acetyl-D-glucosamine 6-phosphate. ATP + N-Acetyl-D-glucosamine <=> ADP + N-Acetyl-D-glucosamine 6-phosphate (R01201, EC 2.7.1.59). Catalysed by N-acetylglucosamine kinase: PARA_18430.
* UDP-glucose <=> UDP-alpha-D-galactose (R00291, EC 5.1.3.2). Catalysed by UDP-glucose 4-epimerase: PARA_01330.
* D-Glucosamine 6-phosphate => D-Fructose 6-phosphate. D-Glucosamine 6-phosphate + H2O <=> D-Fructose 6-phosphate + Ammonia (R00765, EC 3.5.99.6). Catalysed by glucosamine-6-phosphate deaminase: PARA_00630.
* N-Acetyl-D-mannosamine => N-Acetyl-D-mannosamine 6-phosphate. ATP + N-Acetyl-D-mannosamine <=> ADP + N-Acetyl-D-mannosamine 6-phosphate (R02705, EC 2.7.1.60). Catalysed by N-acylmannosamine kinase: PARA_00660.
* N-Acetyl-D-mannosamine 6-phosphate <=> N-Acetyl-D-glucosamine 6-phosphate. N-Acetyl-D-glucosamine 6-phosphate <=> N-Acetyl-D-mannosamine 6-phosphate (R02087, EC 5.1.3.9). Catalysed by N-acylglucosamine-6-phosphate 2-epimerase: PARA_00670.
* N-Acetyl-D-glucosamine 6-phosphate => D-Glucosamine 6-phosphate. N-Acetyl-D-glucosamine 6-phosphate + H2O <=> D-Glucosamine 6-phosphate + Acetate (R02059, EC 3.5.1.25). Catalysed by N-acetylglucosamine-6-phosphate deacetylase: PARA_00620.
* N-Acetyl-D-glucosamine => N-Acetyl-D-glucosamine 6-phosphate. Protein N(pi)-phospho-L-histidine + N-Acetyl-D-glucosamine <=> Protein histidine + N-Acetyl-D-glucosamine 6-phosphate (R05199, EC 2.7.1.193). Catalysed by sugar PTS system EIIA component: PARA_19860; N-acetylglucosamine PTS system EIICBA or EIICB component: PARA_00680.
* Chitobiose => N-Acetyl-D-glucosamine. Chitobiose + H2O <=> 2 N-Acetyl-D-glucosamine (R00022, EC 3.2.1.52). Catalysed by beta-N-acetylhexosaminidase: PARA_00480.
* N-Acetylmuramic acid 6-phosphate <=> N-Acetyl-D-glucosamine 6-phosphate. (R)-Lactate + N-Acetyl-D-glucosamine 6-phosphate <=> N-Acetylmuramic acid 6-phosphate + H2O (R08555, EC 4.2.1.126). Catalysed by N-acetylmuramic acid 6-phosphate etherase: PARA_08820.
* N-Acetylmuramate => N-Acetylmuramic acid 6-phosphate. N-Acetylmuramate + Protein N(pi)-phospho-L-histidine <=> N-Acetylmuramic acid 6-phosphate + Protein histidine (R08559, EC 2.7.1.192). Catalysed by sugar PTS system EIIA component: PARA_19860.
* alpha-D-Glucose 6-phosphate <=> beta-D-Fructose 6-phosphate (R02740, EC 5.3.1.9). Catalysed by glucose-6-phosphate isomerase: PARA_15140.
* alpha-D-Glucose 6-phosphate <=> D-Fructose 6-phosphate (R13199, EC 5.3.1.9). Catalysed by glucose-6-phosphate isomerase: PARA_15140.
* D-Glucose 1-phosphate <=> ADP-glucose. ATP + D-Glucose 1-phosphate <=> Diphosphate + ADP-glucose (R00948, EC 2.7.7.27). Catalysed by glucose-1-phosphate adenylyltransferase: PARA_15540.
* D-Mannose => D-Mannose 6-phosphate. Protein N(pi)-phospho-L-histidine + D-Mannose <=> Protein histidine + D-Mannose 6-phosphate (R02630, EC 2.7.1.191). Catalysed by mannose PTS system EIIAB component: PARA_03590; mannose PTS system EIIC component: PARA_03600; mannose PTS system EIID component: PARA_03610.
* D-Fructose => D-Fructose 6-phosphate. ATP + D-Fructose <=> ADP + D-Fructose 6-phosphate (R00760, EC 2.7.1.4). Catalysed by fructokinase: PARA_15180.
* D-Glucose => alpha-D-Glucose 6-phosphate. Protein N(pi)-phospho-L-histidine + D-Glucose <=> Protein histidine + alpha-D-Glucose 6-phosphate (R02738, EC 2.7.1.199). Catalysed by sugar PTS system EIIA component: PARA_19860; glucose PTS system EIICB or EIICBA component: PARA_11360.

This pathway is Amino sugar and nucleotide sugar metabolism - Haemophilus parainfluenzae.
KEGG pathway hpr00520
Class: Metabolism > Glycan biosynthesis and metabolism

Modules complete in this genome
* UDP-Gal biosynthesis, Gal => UDP-Gal (M00554)
* UDP-GlcNAc biosynthesis, prokaryotes, Fru-6P => UDP-GlcNAc (M00909)
* UDP-MurNAc biosynthesis, Fru-6P => UDP-MurNAc (M00995)
